Fructose metabolism

Organism: Dictyostelium discoideum
Source: Reactome R-DDI-5652084; GO: fructose metabolic process (GO:0006000)

Inferred computationally, by protein orthology, from the curated human pathway; names of forms and residue numbers follow that pathway's proteins.

PMID: 23493540, 18220710, 25639270, 23493538, 26199742, 24666553, 13093749, 14401391, 5823111, 8213607

Part of: Carbohydrate metabolism
Child pathways:
- Fructose catabolism
- Fructose biosynthesis

Members (sub-pathways included) (11): DDB_G0268562, DDB_G0288521, DDB_G0290535, DDB_G0290537, DDB_G0292440, alrA, alrB, alrC, dhak, fba, hydA